evm.TU.supercontig_188.14 targets (part 3 of 5)
Carica papaya, PlantRegMap

Method: promoter scan with the factor's binding motif, no further support

Genes with the motif in their promoter, continued:
evm.TU.supercontig_32.41, evm.TU.supercontig_137.25, evm.TU.supercontig_5.275, evm.TU.supercontig_25.114, evm.TU.supercontig_103.76, evm.TU.supercontig_10.36, evm.TU.supercontig_9.309, evm.TU.supercontig_51.80, evm.TU.supercontig_6.127, evm.TU.contig_32259, evm.TU.contig_33370, evm.TU.supercontig_106.45, evm.TU.supercontig_53.7, evm.TU.supercontig_55.17, evm.TU.supercontig_116.40, evm.TU.supercontig_88.63, evm.TU.supercontig_94.53, evm.TU.supercontig_733.1, evm.TU.supercontig_375.4, evm.TU.supercontig_19.228, evm.TU.supercontig_1880.1, evm.TU.supercontig_10.150, evm.TU.supercontig_27.236, evm.TU.supercontig_101.26, evm.TU.supercontig_13.291,
evm.TU.supercontig_78.47, evm.TU.supercontig_84.82, evm.TU.supercontig_84.30, evm.TU.supercontig_38.18, evm.TU.supercontig_3.158, evm.TU.contig_36167, evm.TU.supercontig_13.306, evm.TU.supercontig_47.68, evm.TU.supercontig_32.105, evm.TU.supercontig_64.8, evm.TU.supercontig_2735.1, evm.TU.supercontig_29.113, evm.TU.supercontig_29.45, evm.TU.supercontig_107.104, evm.TU.supercontig_42.36, evm.TU.supercontig_180.18, evm.TU.supercontig_32.147, evm.TU.supercontig_68.35, evm.TU.contig_32618, evm.TU.supercontig_60.93, evm.TU.supercontig_170.5, evm.TU.supercontig_27.150, evm.TU.supercontig_53.113, evm.TU.contig_45647, evm.TU.supercontig_117.33,
evm.TU.supercontig_57.8, evm.TU.supercontig_13.90, evm.TU.supercontig_75.106, evm.TU.supercontig_91.81, evm.TU.supercontig_17.158, evm.TU.contig_26744, evm.TU.supercontig_508.3, evm.TU.supercontig_56.24, evm.TU.supercontig_17.102, evm.TU.supercontig_122.22, evm.TU.supercontig_48.68, evm.TU.supercontig_166.19, evm.TU.supercontig_1043.2, evm.TU.supercontig_124.47, evm.TU.supercontig_78.93, evm.TU.supercontig_43.79, evm.TU.supercontig_21.17, evm.TU.supercontig_13.44, evm.TU.supercontig_16.153, evm.TU.supercontig_1103.1, evm.TU.supercontig_14.144, evm.TU.supercontig_137.21, evm.TU.supercontig_84.35, evm.TU.supercontig_24.20, evm.TU.supercontig_93.38,
evm.TU.supercontig_2085.1, evm.TU.supercontig_1440.2, evm.TU.supercontig_518.2, evm.TU.supercontig_2.361, gevm.TU.contig_27575.2, evm.TU.supercontig_36.183, evm.TU.supercontig_53.50, evm.TU.supercontig_244.10, evm.TU.supercontig_86.77, evm.TU.supercontig_30.7, evm.TU.supercontig_42.19, evm.TU.supercontig_33.59, evm.TU.supercontig_932.1, evm.TU.supercontig_192.16, evm.TU.supercontig_166.24, evm.TU.supercontig_1463.1, evm.TU.supercontig_26.244, evm.TU.supercontig_64.92, evm.TU.supercontig_162.27, evm.TU.supercontig_12.198, evm.TU.supercontig_1213.3, evm.TU.supercontig_25.147, evm.TU.supercontig_97.101, evm.TU.supercontig_19.63, evm.TU.supercontig_248.4,
evm.TU.supercontig_65.8, evm.TU.supercontig_42.40, evm.TU.supercontig_260.3, evm.TU.supercontig_3.15, evm.TU.supercontig_8.109, evm.TU.supercontig_21.85, evm.TU.supercontig_9.71, evm.TU.supercontig_40.57, evm.TU.supercontig_25.174, evm.TU.supercontig_201.10, evm.TU.supercontig_55.112, evm.TU.supercontig_449.1, evm.TU.supercontig_187.8, evm.TU.supercontig_0.62, evm.TU.supercontig_43.64, evm.TU.supercontig_140.11, evm.TU.supercontig_112.66, evm.TU.supercontig_1059.1, evm.TU.supercontig_97.51, evm.TU.supercontig_198.23, evm.TU.supercontig_55.177, evm.TU.supercontig_14.7, evm.TU.supercontig_82.46, evm.TU.supercontig_190.9, evm.TU.supercontig_3.365,
evm.TU.supercontig_182.23, evm.TU.supercontig_52.137, evm.TU.supercontig_97.46, evm.TU.supercontig_50.9, evm.TU.supercontig_9.303, evm.TU.supercontig_29.190, evm.TU.supercontig_32.90, evm.TU.supercontig_175.26, evm.TU.supercontig_23.89, evm.TU.supercontig_36.89, evm.TU.supercontig_21.170, evm.TU.supercontig_1.164, evm.TU.supercontig_25.180, evm.TU.supercontig_25.28, evm.TU.supercontig_198.14, evm.TU.supercontig_88.6, evm.TU.supercontig_118.7, evm.TU.supercontig_157.27, evm.TU.supercontig_165.45, evm.TU.supercontig_14.242, evm.TU.supercontig_44.21, evm.TU.supercontig_7.201, evm.TU.supercontig_4.128, evm.TU.supercontig_102.19, evm.TU.supercontig_30.137,
evm.TU.supercontig_121.1, evm.TU.supercontig_65.77, evm.TU.contig_35439, evm.TU.supercontig_170.44, evm.TU.supercontig_184.34, evm.TU.supercontig_116.70, evm.TU.contig_30110, evm.TU.contig_39209, evm.TU.supercontig_116.61, evm.TU.supercontig_146.34, evm.TU.supercontig_139.30, evm.TU.supercontig_3.337, evm.TU.supercontig_92.120, evm.TU.supercontig_146.12, evm.TU.supercontig_188.1, evm.TU.supercontig_1.303, evm.TU.supercontig_56.44, evm.TU.supercontig_11.66, evm.TU.contig_35339, evm.TU.supercontig_126.4, evm.TU.supercontig_146.31, evm.TU.supercontig_74.42, evm.TU.supercontig_1556.1, evm.TU.supercontig_21.231, evm.TU.contig_40596,
evm.TU.supercontig_229.1, evm.TU.supercontig_132.43, evm.TU.supercontig_28.122, evm.TU.contig_35435, evm.TU.supercontig_2.212, evm.TU.supercontig_34.88, evm.TU.supercontig_130.25, evm.TU.supercontig_18.131, evm.TU.supercontig_39.94, evm.TU.supercontig_26.23, evm.TU.supercontig_73.63, evm.TU.supercontig_4.96, evm.TU.supercontig_209.19, evm.TU.supercontig_99.61, evm.TU.supercontig_8.102, evm.TU.supercontig_65.25, evm.TU.contig_28668, evm.TU.supercontig_47.8, evm.TU.supercontig_42.170, evm.TU.supercontig_55.113, evm.TU.contig_41035, evm.TU.supercontig_56.94, evm.TU.supercontig_86.26, evm.TU.supercontig_20.220, evm.TU.supercontig_2.322,
evm.TU.supercontig_259.3, evm.TU.supercontig_27.113, evm.TU.supercontig_49.116, evm.TU.contig_31520, evm.TU.supercontig_29.166, evm.TU.supercontig_1253.1, evm.TU.supercontig_70.4, evm.TU.supercontig_125.32, evm.TU.supercontig_504.5, evm.TU.supercontig_184.13, evm.TU.supercontig_116.15, evm.TU.supercontig_187.12, evm.TU.supercontig_154.2, evm.TU.supercontig_10.31, evm.TU.supercontig_23.161, evm.TU.supercontig_2.32, evm.TU.supercontig_1598.1, evm.TU.supercontig_108.37, evm.TU.supercontig_200.12, evm.TU.supercontig_108.31, evm.TU.supercontig_110.4, evm.TU.supercontig_70.48, evm.TU.supercontig_87.20, evm.TU.supercontig_27.199, evm.TU.supercontig_85.17,
evm.TU.supercontig_1.220, evm.TU.supercontig_80.77, evm.TU.supercontig_3.519, evm.TU.supercontig_106.90, evm.TU.supercontig_1834.1, evm.TU.supercontig_45.11, evm.TU.supercontig_29.116, evm.TU.supercontig_157.19, evm.TU.supercontig_60.92, evm.TU.supercontig_35.77, evm.TU.supercontig_801.3, evm.TU.supercontig_34.187, evm.TU.supercontig_26.127, evm.TU.supercontig_143.8, evm.TU.supercontig_2.257, evm.TU.supercontig_6.280, evm.TU.supercontig_200.4, evm.TU.supercontig_34.24, evm.TU.supercontig_14.160, evm.TU.supercontig_165.20, evm.TU.supercontig_85.92, evm.TU.supercontig_216.19, evm.TU.supercontig_136.15, evm.TU.supercontig_66.12, evm.TU.supercontig_44.53,
evm.TU.supercontig_4.35, evm.TU.supercontig_25.195, evm.TU.supercontig_138.18, evm.TU.supercontig_2.255, evm.TU.supercontig_50.31, evm.TU.contig_36025, evm.TU.supercontig_16.194, evm.TU.contig_39771, evm.TU.supercontig_56.12, gevm.TU.contig_31884.2, evm.TU.supercontig_1691.1, evm.TU.supercontig_55.21, evm.TU.contig_33001, evm.TU.supercontig_5.12, evm.TU.supercontig_75.16, evm.TU.supercontig_37.68, evm.TU.supercontig_9.139, evm.TU.supercontig_320.1, evm.TU.supercontig_159.19, evm.TU.supercontig_42.52, evm.TU.supercontig_130.34, evm.TU.supercontig_177.21, evm.TU.supercontig_113.36, evm.TU.supercontig_9.329, evm.TU.supercontig_283.3,
evm.TU.supercontig_30.69, evm.TU.supercontig_17.201, evm.TU.supercontig_104.86, evm.TU.contig_39760, evm.TU.supercontig_76.27, evm.TU.supercontig_65.85, evm.TU.supercontig_199.3, evm.TU.supercontig_115.34, evm.TU.contig_38314, evm.TU.contig_32761, evm.TU.supercontig_75.64, evm.TU.supercontig_120.17, evm.TU.supercontig_61.42, evm.TU.supercontig_121.21, evm.TU.supercontig_7.51, evm.TU.supercontig_126.5, evm.TU.supercontig_87.84, evm.TU.contig_38518, evm.TU.supercontig_37.27, evm.TU.supercontig_31.108, evm.TU.supercontig_127.6, evm.TU.supercontig_12.175, evm.TU.supercontig_3.115, evm.TU.supercontig_4.80, evm.TU.supercontig_20.117,
evm.TU.supercontig_4.151, evm.TU.supercontig_10.70, evm.TU.supercontig_4.143, evm.TU.supercontig_78.79, gevm.TU.contig_27826.2, evm.TU.supercontig_55.96, evm.TU.contig_38046, evm.TU.supercontig_483.3, evm.TU.supercontig_112.7, evm.TU.supercontig_261.4, evm.TU.supercontig_233.4, evm.TU.supercontig_184.5, evm.TU.supercontig_166.9, evm.TU.supercontig_53.167, evm.TU.supercontig_198.18, evm.TU.supercontig_138.5, evm.TU.supercontig_5.236, evm.TU.contig_38010, evm.TU.supercontig_58.6, evm.TU.supercontig_5.202, evm.TU.supercontig_3.356, evm.TU.supercontig_106.44, evm.TU.supercontig_91.14, evm.TU.supercontig_698.4, evm.TU.supercontig_160.11,
evm.TU.supercontig_26.42, evm.TU.supercontig_56.30, evm.TU.supercontig_70.109, evm.TU.contig_33708, evm.TU.supercontig_63.32, evm.TU.supercontig_29.92, evm.TU.supercontig_65.58, evm.TU.supercontig_6.421, evm.TU.supercontig_13.218, evm.TU.supercontig_20.206, evm.TU.supercontig_35.52, evm.TU.supercontig_2.86, evm.TU.supercontig_38.22, evm.TU.supercontig_26.55, evm.TU.supercontig_81.19, evm.TU.supercontig_2186.1, gevm.TU.contig_23646.4, evm.TU.supercontig_42.31, evm.TU.supercontig_59.97, evm.TU.supercontig_3.138, evm.TU.supercontig_37.35, evm.TU.supercontig_3.253, evm.TU.supercontig_53.90, evm.TU.supercontig_365.5, evm.TU.supercontig_2355.1,
evm.TU.supercontig_145.1, evm.TU.supercontig_37.85, evm.TU.supercontig_2.332, evm.TU.supercontig_14.213, evm.TU.supercontig_65.144, evm.TU.supercontig_189.9, evm.TU.supercontig_32.144, evm.TU.supercontig_170.36, evm.TU.supercontig_104.80, evm.TU.supercontig_75.19, evm.TU.supercontig_2.341, evm.TU.supercontig_18.236, gevm.TU.contig_33664.2, evm.TU.supercontig_7.12, evm.TU.supercontig_61.41, evm.TU.supercontig_55.162, evm.TU.supercontig_39.118, evm.TU.supercontig_75.77, evm.TU.supercontig_52.71, evm.TU.supercontig_9.167, evm.TU.supercontig_5085.1, evm.TU.supercontig_55.54, evm.TU.supercontig_41.56, evm.TU.supercontig_81.125, evm.TU.contig_32225,
evm.TU.supercontig_336.3, evm.TU.supercontig_46.144, evm.TU.supercontig_51.46, evm.TU.contig_37112, evm.TU.supercontig_28.163, evm.TU.supercontig_26.283, evm.TU.supercontig_49.126, evm.TU.supercontig_557.1, evm.TU.supercontig_125.36, evm.TU.supercontig_3186.1, gevm.TU.contig_24864.2, evm.TU.supercontig_56.23, evm.TU.supercontig_21.242, evm.TU.supercontig_178.8, evm.TU.supercontig_11.52, evm.TU.supercontig_104.9, evm.TU.supercontig_282.11, evm.TU.supercontig_88.54, evm.TU.supercontig_115.9, evm.TU.supercontig_77.81, evm.TU.supercontig_46.32, evm.TU.supercontig_35.26, gevm.TU.contig_28384.1, evm.TU.contig_35683, evm.TU.supercontig_43.69,
evm.TU.supercontig_0.114, evm.TU.supercontig_8.160, evm.TU.supercontig_7.214, evm.TU.supercontig_54.43, evm.TU.supercontig_6.37, evm.TU.supercontig_18.116, evm.TU.supercontig_95.55, evm.TU.supercontig_1.17, evm.TU.supercontig_23.162, evm.TU.supercontig_112.92, evm.TU.supercontig_3.383, evm.TU.supercontig_122.2, evm.TU.supercontig_2057.1, evm.TU.supercontig_571.3, evm.TU.supercontig_69.4, evm.TU.supercontig_222.10, evm.TU.contig_46554, evm.TU.supercontig_134.3, evm.TU.supercontig_6.93, evm.TU.supercontig_50.166, evm.TU.supercontig_523.1, evm.TU.supercontig_14.39, evm.TU.supercontig_111.35, evm.TU.supercontig_44.33, evm.TU.supercontig_43.138,
evm.TU.supercontig_101.17, evm.TU.supercontig_16.55, evm.TU.supercontig_103.85, evm.TU.supercontig_29.27, evm.TU.supercontig_1.223, evm.TU.supercontig_137.27, evm.TU.supercontig_13.16, evm.TU.supercontig_39.21, evm.TU.supercontig_486.3, evm.TU.supercontig_14.173, evm.TU.supercontig_92.53, evm.TU.supercontig_66.128, evm.TU.supercontig_171.5, evm.TU.supercontig_27.39, evm.TU.supercontig_87.81, evm.TU.supercontig_1633.1, evm.TU.supercontig_10.47, evm.TU.contig_36007, evm.TU.supercontig_106.88, evm.TU.supercontig_146.49, evm.TU.supercontig_199.13, evm.TU.contig_27813, evm.TU.supercontig_69.87, evm.TU.supercontig_17.123, evm.TU.supercontig_710.3,
evm.TU.supercontig_36.132, evm.TU.supercontig_94.64, evm.TU.supercontig_83.93, evm.TU.supercontig_82.42, evm.TU.supercontig_25.79, evm.TU.supercontig_94.79, evm.TU.supercontig_32.143, evm.TU.supercontig_12.302, gevm.TU.contig_33379.2, evm.TU.supercontig_55.104, evm.TU.supercontig_106.24, evm.TU.supercontig_43.134, evm.TU.supercontig_58.7, evm.TU.supercontig_29.118, evm.TU.supercontig_32.4, evm.TU.contig_32082, evm.TU.supercontig_3.148, evm.TU.supercontig_2050.2, evm.TU.supercontig_10.24, evm.TU.supercontig_29.146, evm.TU.supercontig_54.1, evm.TU.supercontig_450.5, evm.TU.supercontig_13.156, evm.TU.supercontig_3559.1, evm.TU.supercontig_29.183,
evm.TU.supercontig_30.88, evm.TU.supercontig_53.26, evm.TU.supercontig_22.81, evm.TU.supercontig_229.16, evm.TU.supercontig_18.134, evm.TU.supercontig_27.123, evm.TU.supercontig_37.81, evm.TU.supercontig_79.6, evm.TU.supercontig_29.175, evm.TU.supercontig_216.6, gevm.TU.contig_28384.3, evm.TU.supercontig_43.88, evm.TU.supercontig_169.26, evm.TU.supercontig_69.68, evm.TU.supercontig_92.45, evm.TU.supercontig_19.182, evm.TU.contig_33192, evm.TU.supercontig_19.266, evm.TU.supercontig_19.287, evm.TU.supercontig_131.93, evm.TU.supercontig_14.6, evm.TU.contig_27094, evm.TU.supercontig_216.2, evm.TU.supercontig_183.35, evm.TU.supercontig_25.210,
evm.TU.supercontig_86.16, evm.TU.contig_34705, evm.TU.supercontig_27.239, evm.TU.supercontig_81.139, evm.TU.supercontig_66.57, evm.TU.supercontig_48.46, evm.TU.supercontig_19.219, evm.TU.supercontig_5.108, evm.TU.contig_35194, evm.TU.supercontig_65.57, evm.TU.contig_33076, evm.TU.supercontig_59.27, evm.TU.supercontig_5.336, evm.TU.supercontig_48.235, evm.TU.supercontig_1.251, evm.TU.supercontig_3.145, evm.TU.supercontig_6.206, evm.TU.supercontig_271.4, evm.TU.supercontig_168.6, evm.TU.supercontig_166.52, evm.TU.supercontig_496.2, evm.TU.supercontig_4.137, evm.TU.supercontig_112.4, evm.TU.supercontig_132.23, evm.TU.supercontig_175.6,
evm.TU.contig_37791, evm.TU.contig_34042, evm.TU.supercontig_178.34, evm.TU.supercontig_6.286, evm.TU.supercontig_885.1, evm.TU.supercontig_115.59, evm.TU.supercontig_25.42, evm.TU.supercontig_137.32, evm.TU.supercontig_152.5, evm.TU.supercontig_42.21, evm.TU.supercontig_20.94, evm.TU.supercontig_50.15, evm.TU.supercontig_113.64, evm.TU.supercontig_114.16, evm.TU.supercontig_66.101, evm.TU.supercontig_2.137, evm.TU.supercontig_328.4, evm.TU.supercontig_1685.1, evm.TU.supercontig_3.389, evm.TU.supercontig_1.28, evm.TU.supercontig_48.157, evm.TU.supercontig_80.74, evm.TU.supercontig_631.5, evm.TU.supercontig_19.227, evm.TU.supercontig_65.11,
evm.TU.supercontig_159.15, evm.TU.supercontig_1.354, evm.TU.supercontig_150.49, evm.TU.supercontig_195.6, evm.TU.contig_36699, evm.TU.supercontig_366.2, evm.TU.supercontig_166.41, evm.TU.supercontig_36.146, evm.TU.supercontig_97.88, evm.TU.supercontig_33.4, evm.TU.supercontig_960.1, evm.TU.supercontig_56.77, evm.TU.supercontig_5.120, evm.TU.supercontig_75.27, evm.TU.supercontig_51.93, evm.TU.supercontig_21.95, evm.TU.supercontig_187.6, evm.TU.supercontig_3189.2, evm.TU.supercontig_12.90, evm.TU.contig_34690, evm.TU.supercontig_659.4, evm.TU.supercontig_1.400, evm.TU.supercontig_119.50, gevm.TU.contig_38404.1, evm.TU.supercontig_1.19,
evm.TU.supercontig_972.1, evm.TU.supercontig_163.21, evm.TU.supercontig_59.124, evm.TU.supercontig_18.164, evm.TU.supercontig_44.125, evm.TU.supercontig_77.96, evm.TU.supercontig_54.17, evm.TU.supercontig_124.29, evm.TU.supercontig_1337.3, evm.TU.contig_34279, evm.TU.contig_30496, evm.TU.supercontig_136.57, evm.TU.supercontig_3.132, evm.TU.supercontig_2262.2, evm.TU.supercontig_7.120, evm.TU.supercontig_26.101, evm.TU.supercontig_8.113, evm.TU.supercontig_216.7, evm.TU.supercontig_1383.2, evm.TU.supercontig_19.9, evm.TU.supercontig_140.38, evm.TU.contig_30574, evm.TU.supercontig_167.2, evm.TU.supercontig_9.202, evm.TU.supercontig_84.57,
evm.TU.supercontig_144.11, evm.TU.supercontig_83.95, evm.TU.supercontig_2.20, evm.TU.supercontig_133.24, evm.TU.supercontig_128.66, evm.TU.contig_40008, evm.TU.supercontig_18.33, evm.TU.supercontig_125.42, evm.TU.supercontig_32.58, evm.TU.supercontig_30.125, evm.TU.supercontig_20.225, evm.TU.supercontig_23.26, evm.TU.supercontig_190.31, evm.TU.supercontig_6.262, evm.TU.supercontig_997.3, evm.TU.supercontig_27.249, evm.TU.supercontig_55.76, evm.TU.supercontig_195.36, evm.TU.supercontig_399.2, evm.TU.supercontig_5.65, evm.TU.contig_44218, evm.TU.contig_38781, evm.TU.contig_35403, evm.TU.supercontig_566.3, evm.TU.contig_44284,
evm.TU.supercontig_187.17, evm.TU.supercontig_2.383, evm.TU.contig_38244, evm.TU.supercontig_139.36, evm.TU.supercontig_3272.1, evm.TU.supercontig_9.186, evm.TU.supercontig_19.60, evm.TU.supercontig_23.63, evm.TU.supercontig_27.256, evm.TU.supercontig_26.149, evm.TU.supercontig_12.296, evm.TU.supercontig_1.155, evm.TU.supercontig_160.16, evm.TU.supercontig_1247.2, evm.TU.supercontig_36.13, evm.TU.supercontig_1192.1, evm.TU.supercontig_97.21, evm.TU.supercontig_14.191, gevm.TU.contig_26951.3, evm.TU.supercontig_85.120, evm.TU.supercontig_158.23, evm.TU.supercontig_88.40, evm.TU.supercontig_53.122, evm.TU.supercontig_8.165, evm.TU.supercontig_12.238,
evm.TU.supercontig_82.41, evm.TU.supercontig_65.3, evm.TU.supercontig_50.142, evm.TU.supercontig_37.73, evm.TU.supercontig_8.289, evm.TU.supercontig_4.39, evm.TU.supercontig_17.70, evm.TU.supercontig_58.73, evm.TU.supercontig_55.68, evm.TU.supercontig_10.265, evm.TU.supercontig_74.5, evm.TU.supercontig_66.64, evm.TU.supercontig_37.100, evm.TU.supercontig_57.84, evm.TU.supercontig_31.87, evm.TU.contig_35870, evm.TU.supercontig_153.4, evm.TU.supercontig_107.117, evm.TU.supercontig_18.242, evm.TU.contig_43223, evm.TU.supercontig_52.64, evm.TU.supercontig_83.4, evm.TU.supercontig_99.24, evm.TU.supercontig_3.91, evm.TU.supercontig_1154.1,
gevm.TU.contig_38404.2, evm.TU.supercontig_1.35, evm.TU.supercontig_28.96, evm.TU.supercontig_48.61, evm.TU.supercontig_85.133, evm.TU.supercontig_17.106, evm.TU.supercontig_1307.1, evm.TU.supercontig_27.166, evm.TU.supercontig_104.96, gevm.TU.contig_32507.2, evm.TU.supercontig_1.11, evm.TU.supercontig_155.5, evm.TU.supercontig_74.27, evm.TU.supercontig_35.20, evm.TU.supercontig_117.78, evm.TU.supercontig_144.24, evm.TU.supercontig_77.91, evm.TU.supercontig_19.27, evm.TU.supercontig_94.42, evm.TU.supercontig_77.4, evm.TU.supercontig_6.233, evm.TU.supercontig_4.43, evm.TU.supercontig_179.10, evm.TU.supercontig_37.146, evm.TU.supercontig_1124.2,
evm.TU.supercontig_59.139, evm.TU.supercontig_19.7, evm.TU.supercontig_83.22, evm.TU.supercontig_4.86, evm.TU.supercontig_41.83, evm.TU.supercontig_1241.1, evm.TU.supercontig_828.2, evm.TU.contig_47084, evm.TU.supercontig_188.28, evm.TU.supercontig_148.43, evm.TU.supercontig_37.167, evm.TU.supercontig_46.37, evm.TU.supercontig_11.92, evm.TU.supercontig_96.61, evm.TU.supercontig_66.30, evm.TU.supercontig_26.128, evm.TU.supercontig_159.25, evm.TU.supercontig_19.259, evm.TU.supercontig_127.10, evm.TU.supercontig_13.272, evm.TU.supercontig_175.25, evm.TU.supercontig_50.124, evm.TU.supercontig_18.245, evm.TU.supercontig_181.16, evm.TU.supercontig_52.111,
evm.TU.supercontig_130.11, evm.TU.contig_29185, evm.TU.supercontig_77.60, evm.TU.supercontig_117.9, evm.TU.supercontig_36.107, evm.TU.contig_36104, evm.TU.supercontig_188.3, gevm.TU.contig_36949.2, evm.TU.supercontig_32.46, gevm.TU.contig_32743.3, evm.TU.supercontig_51.158, evm.TU.supercontig_95.40, evm.TU.supercontig_151.2, evm.TU.supercontig_7.170, evm.TU.supercontig_191.14, evm.TU.supercontig_46.118, evm.TU.supercontig_190.1, evm.TU.supercontig_170.15, evm.TU.supercontig_29.62, evm.TU.supercontig_27.12, evm.TU.supercontig_22.50, evm.TU.supercontig_124.42, gevm.TU.contig_25982.1, evm.TU.supercontig_235.20, evm.TU.supercontig_18.78,
evm.TU.contig_43668, evm.TU.supercontig_23.111, evm.TU.supercontig_205.9, gevm.TU.contig_35072.1, evm.TU.supercontig_30.81, evm.TU.supercontig_2.112, evm.TU.supercontig_36.42, evm.TU.supercontig_170.13, evm.TU.supercontig_183.24, evm.TU.supercontig_205.29, evm.TU.supercontig_128.5, evm.TU.supercontig_955.1, evm.TU.supercontig_38.52, evm.TU.supercontig_3.407, evm.TU.supercontig_27.141, evm.TU.supercontig_49.107, evm.TU.supercontig_59.113, evm.TU.contig_43701, evm.TU.supercontig_78.27, evm.TU.supercontig_77.5, evm.TU.supercontig_253.2, gevm.TU.contig_28509.2, evm.TU.supercontig_65.113, evm.TU.supercontig_33.29, evm.TU.supercontig_18.154,
evm.TU.supercontig_127.53, evm.TU.supercontig_78.3, evm.TU.supercontig_221.20, evm.TU.supercontig_570.1, evm.TU.supercontig_25.40, evm.TU.supercontig_74.38, evm.TU.supercontig_27.220, evm.TU.supercontig_117.5, evm.TU.supercontig_48.56, evm.TU.supercontig_1732.1, evm.TU.supercontig_75.39, evm.TU.supercontig_86.74, evm.TU.supercontig_86.14, gevm.TU.contig_33395.1, evm.TU.supercontig_2.176, evm.TU.supercontig_43.51, evm.TU.supercontig_64.46, evm.TU.supercontig_181.8, evm.TU.supercontig_103.36, evm.TU.supercontig_216.10, evm.TU.supercontig_160.24, evm.TU.supercontig_128.1, evm.TU.supercontig_55.27, evm.TU.supercontig_53.170, evm.TU.supercontig_18.176,
evm.TU.supercontig_138.29, evm.TU.supercontig_165.30, evm.TU.supercontig_14.25, evm.TU.supercontig_2750.2, evm.TU.contig_32965, evm.TU.supercontig_129.12, evm.TU.supercontig_289.6, evm.TU.supercontig_75.122, evm.TU.supercontig_591.2, evm.TU.supercontig_321.5, evm.TU.supercontig_34.170, evm.TU.supercontig_428.2, evm.TU.supercontig_46.181, evm.TU.supercontig_131.62, evm.TU.supercontig_117.18, evm.TU.supercontig_16.72, evm.TU.supercontig_28.129, evm.TU.supercontig_2776.1, evm.TU.supercontig_56.117, evm.TU.supercontig_3971.1, evm.TU.supercontig_26.184, evm.TU.supercontig_49.68, evm.TU.supercontig_7.168, evm.TU.supercontig_66.89, evm.TU.supercontig_2328.1,
evm.TU.supercontig_55.144, evm.TU.supercontig_108.46, evm.TU.supercontig_63.19, evm.TU.supercontig_26.88, evm.TU.supercontig_2.290, evm.TU.supercontig_54.45, evm.TU.supercontig_40.22, evm.TU.supercontig_154.6, evm.TU.supercontig_12.126, evm.TU.supercontig_16.84, evm.TU.supercontig_858.4, evm.TU.supercontig_80.115, evm.TU.supercontig_48.233, evm.TU.supercontig_37.24, evm.TU.supercontig_77.38, evm.TU.supercontig_90.57, evm.TU.supercontig_32.14, evm.TU.supercontig_62.170, evm.TU.supercontig_7.8, evm.TU.supercontig_34.188, evm.TU.supercontig_8.161, evm.TU.supercontig_27.105, evm.TU.supercontig_4.226, evm.TU.supercontig_30.123, evm.TU.supercontig_114.26,
evm.TU.supercontig_10.136, evm.TU.supercontig_37.25, evm.TU.supercontig_49.65, evm.TU.supercontig_11.75, evm.TU.supercontig_28.52, evm.TU.supercontig_9.143, evm.TU.supercontig_1.18, evm.TU.supercontig_765.3, evm.TU.contig_41441, evm.TU.supercontig_1590.1, evm.TU.supercontig_3.29, evm.TU.supercontig_4.22, evm.TU.supercontig_14.20, gevm.TU.contig_33188.2, evm.TU.supercontig_37.109, evm.TU.supercontig_112.31, evm.TU.supercontig_3434.1, evm.TU.supercontig_866.1, evm.TU.supercontig_149.16, evm.TU.contig_44049, evm.TU.supercontig_14.129, evm.TU.supercontig_104.75, evm.TU.supercontig_26.239, evm.TU.supercontig_28.81, evm.TU.supercontig_14.90,
evm.TU.supercontig_104.54, evm.TU.supercontig_101.27, evm.TU.supercontig_182.20, evm.TU.supercontig_19.44, evm.TU.supercontig_53.152, evm.TU.supercontig_2.26, evm.TU.supercontig_1360.1, evm.TU.contig_45288, evm.TU.supercontig_117.38, evm.TU.supercontig_198.20, evm.TU.supercontig_139.1, evm.TU.supercontig_5.93, evm.TU.supercontig_13.250, evm.TU.supercontig_92.104, evm.TU.supercontig_170.30, evm.TU.supercontig_103.24, evm.TU.supercontig_881.1, evm.TU.supercontig_86.57, evm.TU.supercontig_7.52, evm.TU.supercontig_3.27, evm.TU.supercontig_80.1, evm.TU.supercontig_71.61, evm.TU.supercontig_4.81, evm.TU.supercontig_371.3, evm.TU.supercontig_16.47,
evm.TU.supercontig_188.16, evm.TU.supercontig_83.15, evm.TU.supercontig_15.99, evm.TU.supercontig_70.65, evm.TU.supercontig_6.173, evm.TU.supercontig_21.62, evm.TU.supercontig_35.42, evm.TU.supercontig_87.102, evm.TU.supercontig_64.113, evm.TU.supercontig_85.110, evm.TU.supercontig_13.298, evm.TU.supercontig_8.220, evm.TU.supercontig_131.78, evm.TU.supercontig_32.76, evm.TU.supercontig_79.43, evm.TU.supercontig_25.39, evm.TU.supercontig_149.2, evm.TU.supercontig_6.387, evm.TU.supercontig_49.80, evm.TU.supercontig_25.203, evm.TU.supercontig_138.20, evm.TU.supercontig_425.5, evm.TU.supercontig_16.152, evm.TU.supercontig_6.172, evm.TU.supercontig_112.45,
evm.TU.supercontig_3.141, evm.TU.supercontig_174.10, evm.TU.supercontig_71.68, evm.TU.supercontig_13.63, evm.TU.contig_42332, evm.TU.supercontig_17.177, evm.TU.supercontig_1564.1, evm.TU.supercontig_1046.1, evm.TU.supercontig_59.29, evm.TU.supercontig_111.27, evm.TU.supercontig_168.18, evm.TU.supercontig_182.15, evm.TU.supercontig_0.53, evm.TU.supercontig_150.30, evm.TU.supercontig_332.4, evm.TU.supercontig_47.41, evm.TU.supercontig_92.61, evm.TU.supercontig_32.10, evm.TU.supercontig_27.35, evm.TU.supercontig_73.71, evm.TU.supercontig_55.13, evm.TU.supercontig_3.254, evm.TU.supercontig_14.83, evm.TU.supercontig_911.2, evm.TU.supercontig_2.58,
evm.TU.supercontig_1690.1, evm.TU.supercontig_110.6, evm.TU.supercontig_15.116, evm.TU.supercontig_222.14, evm.TU.contig_38580, evm.TU.supercontig_157.4, evm.TU.supercontig_2.117, evm.TU.supercontig_64.167, evm.TU.supercontig_3.306, evm.TU.contig_36375, evm.TU.supercontig_21.110, evm.TU.supercontig_298.1, evm.TU.supercontig_628.1, evm.TU.supercontig_151.38, evm.TU.supercontig_96.58, evm.TU.contig_47657, evm.TU.supercontig_15.108, evm.TU.supercontig_18.226, evm.TU.supercontig_94.13, evm.TU.supercontig_34.113, evm.TU.supercontig_0.46, evm.TU.supercontig_49.78, evm.TU.supercontig_49.166, evm.TU.supercontig_652.2, evm.TU.supercontig_8.131
